EMBL GEMs marine actinobacterium PHSC20C1: Fatty Acid Degradation
Organism: marine actinobacterium PHSC20C1
3 reactions and 4 genes.
The model file names no subsystems; reactions are grouped by the subsystem or pathway that their identifiers have in BiGG, VMH, KEGG or MetaCyc, so a group may be only a fragment of its pathway.

reaction | equation | compartment | EC | gene rule | PMID
Acyl-CoA dehydrogenase (butanoyl-CoA) | Crotonoyl-CoA + H+ + NADH => Butanoyl-CoA + NAD+ | cytosol | 1.3.99.2 | WP_009772599.1 or WP_009773721.1 | -
Acyl-CoA dehydrogenase (hexanoyl-CoA) | H+ + Trans-Hex-2-enoyl-CoA + NADH => Hexanoyl-CoA (n-C6:0CoA) + NAD+ | cytosol | 1.3.1.44 | WP_009772599.1 or WP_009773721.1 | -
Fatty acid  CoA ligase  tetradecanoate | ATP + CoA + Tetradecanoate (n-C14:0) => AMP + Diphosphate + Tetradecanoyl-CoA (n-C14:0CoA) | cytosol | - | WP_009771849.1 or WP_009774142.1 | -